DTDP-L-rhamnose biosynthesis in Nitrococcus mobilis Nb-231

Class: Carbohydrate biosynthesis. Proteins placed by automatic annotation (unreviewed entries).

Member: dTDP-4-dehydrorhamnose 3,5-epimerase (EC 5.1.3.13). Genes: NB231_01633 (A4BUQ7)
  dTDP-4-dehydro-6-deoxy-alpha-D-glucose = dTDP-4-dehydro-beta-L-rhamnose [RHEA:16969]
Member: dTDP-4-dehydrorhamnose reductase (EC 1.1.1.133). Genes: NB231_16873 (A4BMH5), NB231_01638 (A4BUQ8)
  dTDP-beta-L-rhamnose + NADP(+) = dTDP-4-dehydro-beta-L-rhamnose + NADPH + H(+) [RHEA:21796]
